Organism: Berryella intestinalis. Proteins placed by automatic annotation (unreviewed entries).

Sub-pathway: L-histidine from 5-phospho-alpha-D-ribose 1-diphosphate
Step 2 of 9: phosphoribosyl-ATP diphosphatase (EC 3.6.1.31). Genes: hisE (JI75_05820, A0A0A8B4B4)
  1-(5-phospho-beta-D-ribosyl)-ATP + H2O = 1-(5-phospho-beta-D-ribosyl)-5'-AMP + diphosphate + H(+) [RHEA:22828]
Step 3 of 9: phosphoribosyl-AMP cyclohydrolase (EC 3.5.4.19); phosphoribosyl-ATP diphosphatase (EC 3.6.1.31). Genes: hisI (JI75_01610, A0A0A8B298)
  1-(5-phospho-beta-D-ribosyl)-5'-AMP + H2O = 1-(5-phospho-beta-D-ribosyl)-5-[(5-phospho-beta-D-ribosylamino)methylideneamino]imidazole-4-carboxamide [RHEA:20049]
  1-(5-phospho-beta-D-ribosyl)-ATP + H2O = 1-(5-phospho-beta-D-ribosyl)-5'-AMP + diphosphate + H(+) [RHEA:22828]
Step 4 of 9: 1-(5-phosphoribosyl)-5-[(5-phosphoribosylamino)methylideneamino]imidazole-4-carboxamide isomerase (EC 5.3.1.16). Genes: hisA (JI75_01600, A0A0A8B2L8)
  1-(5-phospho-beta-D-ribosyl)-5-[(5-phospho-beta-D-ribosylamino)methylideneamino]imidazole-4-carboxamide = 5-[(5-phospho-1-deoxy-D-ribulos-1-ylimino)methylamino]-1-(5-phospho-beta-D-ribosyl)imidazole-4-carboxamide [RHEA:15469]
Step 5 of 9: imidazole glycerol-phosphate synthase (EC 4.3.2.10). Genes: hisF (JI75_01605, A0A0A8B2H4)
  5-[(5-phospho-1-deoxy-D-ribulos-1-ylimino)methylamino]-1-(5-phospho-beta-D-ribosyl)imidazole-4-carboxamide + L-glutamine = D-erythro-1-(imidazol-4-yl)glycerol 3-phosphate + 5-amino-1-(5-phospho-beta-D-ribosyl)imidazole-4-carboxamide + L-glutamate + H(+) [RHEA:24793]
Step 5 of 9: imidazole glycerol-phosphate synthase (EC 4.3.2.10); glutaminase (EC 3.5.1.2). Genes: hisH (JI75_01595, A0A0A8B463)
  5-[(5-phospho-1-deoxy-D-ribulos-1-ylimino)methylamino]-1-(5-phospho-beta-D-ribosyl)imidazole-4-carboxamide + L-glutamine = D-erythro-1-(imidazol-4-yl)glycerol 3-phosphate + 5-amino-1-(5-phospho-beta-D-ribosyl)imidazole-4-carboxamide + L-glutamate + H(+) [RHEA:24793]
  L-glutamine + H2O = L-glutamate + NH4(+) [RHEA:15889]
Step 6 of 9: imidazoleglycerol-phosphate dehydratase (EC 4.2.1.19). Genes: hisB (JI75_01590, A0A0A8B923)
  D-erythro-1-(imidazol-4-yl)glycerol 3-phosphate = 3-(imidazol-4-yl)-2-oxopropyl phosphate + H2O [RHEA:11040]
Step 7 of 9: histidinol-phosphate transaminase (EC 2.6.1.9). Genes: hisC (JI75_01585, A0A0A8B294)
  L-histidinol phosphate + 2-oxoglutarate = 3-(imidazol-4-yl)-2-oxopropyl phosphate + L-glutamate [RHEA:23744]
Step 8 of 9: histidinol-phosphatase (EC 3.1.3.15). Genes: JI75_03240 (A0A0A8B4S2)
  L-histidinol phosphate + H2O = L-histidinol + phosphate [RHEA:14465]

Pathway: L-histidine biosynthesis (amino-acid biosynthesis) in Berryella intestinalis.
